Carbohydrate-active enzymes of one genome, by CAZy family (locus or protein name [GenBank protein]).
Glycoside Hydrolases (GH) in 16 proteins; GlycosylTransferases (GT) in 23 proteins; Carbohydrate Esterases (CE) in 3 proteins; Carbohydrate-Binding Modules (CBM) in 4 proteins

GH3 (1): NB641_04360 (NagZ) [WAV93969.1]
GH15 (1): NB641_05255 [WAV94127.1]
GH23 (2): NB641_03145 [WAV93752.1]; NB641_01425 [WAV93445.1]
GH23+CBM50+CBM50 (1): NB641_04800 [WAV94045.1]
GH24 (1): NB641_06630 [WAV92482.1]
GH77 (1): NB641_01745 (MalQ) [WAV93502.1]
GH102 (1): NB641_03125 [WAV93748.1]
GH103 (1): NB641_02455 (MltB) [WAV93631.1]
GHnc (2): NB641_07550 (MltG) [WAV92656.1]; NB641_04550 [WAV94000.1]
GT2 (6): NB641_05450 (PgaC) [WAV92255.1]; NB641_05830 [WAV92329.1]; NB641_02310 [WAV93608.1]; NB641_08410 [WAV92807.1]; NB641_09810 [WAV93064.1]; NB641_05970 [WAV92355.1]
GT4 (3): NB641_08380 [WAV92802.1]; NB641_09805 (fragment) [WAV93063.1]; NB641_08370 [WAV92800.1]
GT5 (1): NB641_03950 (GlgA) [WAV93897.1]
GT9 (2): NB641_01435 (WaaC) [WAV93447.1]; NB641_09815 (WaaF) [WAV93065.1]
GT19 (1): NB641_09535 (LpxB) [WAV93013.1]
GT28 (1): NB641_02810 (MurG) [WAV93692.1]
GT30 (1): NB641_02745 (WaaA) [WAV93682.1]
GT35 (1): NB641_03955 [WAV93898.1]
GT51 (2): NB641_00740 [WAV93321.1]; NB641_03245 (MtgA) [WAV93771.1]
GT84+GH189+GH94 (1): NB641_09660 [WAV93035.1]
GT104 (1): NB641_08520 (EarP) [WAV92823.1]
GT119 (1): NB641_04545 (RodA) [WAV93999.1]
GTnc (2): NB641_08340 [WAV92794.1]; NB641_08435 [WAV92812.1]
CE4 (1): NB641_06735 [WAV92502.1]
CE4+GH153 (1): NB641_05455 (PgaB) [WAV92256.1]
CE11 (1): NB641_02840 (LpxC) [WAV93698.1]
CBM48+GH13 (2): NB641_03935 (GlgX) [WAV93894.1]; NB641_03930 (GlgB) [WAV93893.1]
CBM50 (1): NB641_10185 [WAV93132.1]

This is Oxalobacter aliiformigenes HOxNP-3.